(R,R)-butane-2,3-diol biosynthesis in Corynebacterium tuscaniense

Class: Polyol metabolism. Proteins placed by automatic annotation (unreviewed entries).

Sub-pathway: (R,R)-butane-2,3-diol from pyruvate
Step 2 of 3: acetolactate decarboxylase (EC 4.1.1.5). Genes: budA (CJ203_07495, A0A2N6T430)
  (2S)-2-acetolactate + H(+) = (R)-acetoin + CO2 [RHEA:21580]
